A KEGG organism pathway
Organism: Sturnira hondurensis (Eukaryotes > Animals > Mammals > Chiroptera)
Derived from the reference map by orthology, which does not show that the pathway is active here.

## Reaction sequence 1 (genes listed for only part of it)
Step 1: 4-Hydroxybenzoate + all-trans-Polyprenyl diphosphate => 4-Hydroxy-3-polyprenylbenzoate. all-trans-Polyprenyl diphosphate + 4-Hydroxybenzoate <=> 4-Hydroxy-3-polyprenylbenzoate + Diphosphate (R05000, EC 2.5.1.39). Catalysed by 4-hydroxybenzoate polyprenyltransferase: COQ2 (118979539).
Step 2: 4-Hydroxy-3-polyprenylbenzoate => 3,4-Dihydroxy-5-polyprenylbenzoate. 4-Hydroxy-3-polyprenylbenzoate + 2 Reduced [2Fe-2S] ferredoxin + Oxygen + 2 H+ <=> 3,4-Dihydroxy-5-polyprenylbenzoate + 2 Oxidized [2Fe-2S] ferredoxin + H2O (R08770, EC 1.14.15.45). Catalysed by 4-hydroxy-3-polyprenylbenzoate 5-hydroxylase / 2-methoxy-6-polyprenylphenol 4-hydroxylase: COQ6 (118976821).
Step 3: 3,4-Dihydroxy-5-polyprenylbenzoate => 3-Methoxy-4-hydroxy-5-polyprenylbenzoate. 3,4-Dihydroxy-5-polyprenylbenzoate + S-Adenosyl-L-methionine <=> 3-Methoxy-4-hydroxy-5-polyprenylbenzoate + S-Adenosyl-L-homocysteine (R08771, EC 2.1.1.114). Catalysed by polyprenyldihydroxybenzoate methyltransferase / 3-demethylubiquinol 3-O-methyltransferase: COQ3 (118996363).
Step 4: 3-Methoxy-4-hydroxy-5-polyprenylbenzoate => 2-Polyprenyl-6-methoxyphenol. 3-Methoxy-4-hydroxy-5-polyprenylbenzoate <=> 2-Polyprenyl-6-methoxyphenol + CO2 (R08772, EC 4.1.1.130). Catalysed by 4-hydroxy-3-methoxy-5-polyprenylbenzoate decarboxylase: COQ4 (118980223).
Step 5: 2-Polyprenyl-6-methoxyphenol => 2-Methoxy-6-all-trans-polyprenyl-1,4-benzoquinol. 2-Polyprenyl-6-methoxyphenol + 2 Reduced [2Fe-2S] ferredoxin + Oxygen + 2 H+ <=> 2-Methoxy-6-all-trans-polyprenyl-1,4-benzoquinol + 2 Oxidized [2Fe-2S] ferredoxin + H2O (R13426, EC 1.14.15.46). Catalysed by 4-hydroxy-3-polyprenylbenzoate 5-hydroxylase / 2-methoxy-6-polyprenylphenol 4-hydroxylase: COQ6.
Step 6: 2-Methoxy-6-all-trans-polyprenyl-1,4-benzoquinol => 5-Methoxy-2-methyl-3-(all-trans-polyprenyl)benzene-1,4-diol. S-Adenosyl-L-methionine + 2-Methoxy-6-all-trans-polyprenyl-1,4-benzoquinol <=> S-Adenosyl-L-homocysteine + 5-Methoxy-2-methyl-3-(all-trans-polyprenyl)benzene-1,4-diol (R09737, EC 2.1.1.201). Catalysed by 2-methoxy-6-polyprenyl-1,4-benzoquinol methylase: COQ5 (118991180).
Step 7: 5-Methoxy-2-methyl-3-(all-trans-polyprenyl)benzene-1,4-diol <=> 2-Polyprenyl-3-methyl-6-methoxy-1,4-benzoquinone. Reaction R13456. No gene is listed for this step.
Step 8: 2-Polyprenyl-3-methyl-6-methoxy-1,4-benzoquinone => 2-Polyprenyl-3-methyl-5-hydroxy-6-methoxy-1,4-benzoquinone. 2-Polyprenyl-3-methyl-6-methoxy-1,4-benzoquinone + NADH + Oxygen <=> 2-Polyprenyl-3-methyl-5-hydroxy-6-methoxy-1,4-benzoquinone + NAD+ + H2O (R13408, EC 1.14.13.253). Catalysed by 3-demethoxyubiquinone 3-hydroxylase (NADH): COQ7 (119002023).
Step 9: 2-Polyprenyl-3-methyl-5-hydroxy-6-methoxy-1,4-benzoquinone <=> Ubiquinone. 2-Polyprenyl-3-methyl-5-hydroxy-6-methoxy-1,4-benzoquinone + S-Adenosyl-L-methionine <=> Ubiquinone + S-Adenosyl-L-homocysteine (R08781, EC 2.1.1.64). Catalysed by polyprenyldihydroxybenzoate methyltransferase / 3-demethylubiquinol 3-O-methyltransferase: COQ3.

## Further reactions
* 5-Methoxy-2-methyl-3-(all-trans-polyprenyl)benzene-1,4-diol => 3-Demethylubiquinol. 5-Methoxy-2-methyl-3-(all-trans-polyprenyl)benzene-1,4-diol + Reduced acceptor + Oxygen <=> 3-Demethylubiquinol + Acceptor + H2O (R12067, EC 1.14.99.60). Catalysed by 3-demethoxyubiquinol 3-hydroxylase: COQ7.
* Phylloquinol => Vitamin K1 epoxide. Gla protein + Vitamin K1 epoxide + H2O <=> Gla protein precursor + Phylloquinol + CO2 + Oxygen (R05144, EC 4.1.1.90). Catalysed by vitamin K-dependent gamma-carboxylase: GGCX (118982322).
* Vitamin K1 epoxide => Phylloquinone. Phylloquinone + Oxidized dithiothreitol + H2O <=> Vitamin K1 epoxide + Dithiothreitol (R03511, EC 1.17.4.4). Catalysed by vitamin-K-epoxide reductase (warfarin-sensitive): VKORC1L1 (118976266).
* Phylloquinone => Phylloquinol. Phylloquinone + NADH + H+ <=> Phylloquinol + NAD+ (R03816, EC 1.6.5.2). Catalysed by NAD(P)H dehydrogenase (quinone): NQO1 (118983795).
* Links 2-Polyprenyl-3-methyl-6-methoxy-1,4-benzoquinone and 2-Polyprenyl-3-methyl-5-hydroxy-6-methoxy-1,4-benzoquinone. 2-Polyprenyl-3-methyl-6-methoxy-1,4-benzoquinone + Reduced acceptor + Oxygen <=> 2-Polyprenyl-3-methyl-5-hydroxy-6-methoxy-1,4-benzoquinone + Acceptor + H2O (R08775, EC 1.14.13.-). Catalysed by 3-demethoxyubiquinol 3-hydroxylase: COQ7.
* Menaquinol => 2,3-Epoxymenaquinone. 2,3-Epoxymenaquinone + Gla protein + H2O <=> Menaquinol + Gla protein precursor + CO2 + Oxygen (R09991, EC 4.1.1.90). Catalysed by vitamin K-dependent gamma-carboxylase: GGCX.
* 2,3-Epoxymenaquinone => Menaquinone. 2,3-Epoxymenaquinone + Dithiothreitol <=> Menaquinone + Oxidized dithiothreitol + H2O (R09992, EC 1.17.4.4). Catalysed by vitamin-K-epoxide reductase (warfarin-sensitive): VKORC1L1.
* Menaquinone => Menaquinol. Menaquinone + H+ + NADH <=> Menaquinol + NAD+ (R02964, EC 1.6.5.2). Catalysed by NAD(P)H dehydrogenase (quinone): NQO1.
* L-Tyrosine => 3-(4-Hydroxyphenyl)pyruvate. L-Tyrosine + 2-Oxoglutarate <=> 3-(4-Hydroxyphenyl)pyruvate + L-Glutamate (R00734, EC 2.6.1.5). Catalysed by tyrosine aminotransferase: TAT (118999245).
* 3-(4-Hydroxyphenyl)pyruvate => Homogentisate. 3-(4-Hydroxyphenyl)pyruvate + Oxygen <=> Homogentisate + CO2 (R02521, EC 1.13.11.27). Catalysed by 4-hydroxyphenylpyruvate dioxygenase: HPD (118991065).
* 2-Hexaprenyl-3-methyl-5-hydroxy-6-methoxy-1,4-benzoquinone => Ubiquinone. 2-Hexaprenyl-3-methyl-5-hydroxy-6-methoxy-1,4-benzoquinone + S-Adenosyl-L-methionine <=> Ubiquinone-6 + S-Adenosyl-L-homocysteine (R02175, EC 2.1.1.64). Catalysed by polyprenyldihydroxybenzoate methyltransferase / 3-demethylubiquinol 3-O-methyltransferase: COQ3.
* S-Adenosyl-L-methionine + 3-Demethylubiquinone-9 <=> S-Adenosyl-L-homocysteine + Ubiquinone-9 (R07235, EC 2.1.1.64). Catalysed by polyprenyldihydroxybenzoate methyltransferase / 3-demethylubiquinol 3-O-methyltransferase: COQ3.
* 2-Polyprenyl-6-methoxyphenol + Oxygen <=> 2-Polyprenyl-6-methoxy-1,4-benzoquinone + H2O (R08773, EC 1.14.13.-). Catalysed by 4-hydroxy-3-polyprenylbenzoate 5-hydroxylase / 2-methoxy-6-polyprenylphenol 4-hydroxylase: COQ6.
* 2-Polyprenyl-6-methoxy-1,4-benzoquinone + S-Adenosyl-L-methionine <=> 2-Polyprenyl-3-methyl-6-methoxy-1,4-benzoquinone + S-Adenosyl-L-homocysteine (R08774). Catalysed by 2-methoxy-6-polyprenyl-1,4-benzoquinol methylase: COQ5.

The pathway described above: Ubiquinone and other terpenoid-quinone biosynthesis - Sturnira hondurensis
KEGG pathway shon00130
Class: Metabolism > Metabolism of cofactors and vitamins

## Modules complete in this genome
* Ubiquinone biosynthesis, eukaryotes, 4-hydroxybenzoate + polyprenyl-PP => ubiquinone (M00128)
